One subsystem of AGORA2 Granulicatella adiacens ATCC 49175, a genome-scale metabolic model of Granulicatella adiacens ATCC 49175, version 2.01: 3 reactions and 3 genes.
Reactions are grouped by the subsystem they have in other AGORA2 strains.

1. chorismate mutase, EC 5.4.99.5
   chorismate -> Prephenate  (cytoplasm)
   Genes: 638301.3.955_10.peg

2. L-arogenate:2-oxoglutarate aminotransferase, EC 2.6.1.57
   L-Arogenate + Oxaloacetate <-> L-aspartate + Prephenate  (cytoplasm)
   Genes: 638301.3.79_21.peg or 638301.3.886_18.peg

3. Phenylalanine Transaminase, EC 2.6.1.1, 2.6.1.42, 2.6.1.5, 2.6.1.57, 2.6.1.58, 2.6.1.9
   2-Oxoglutarate + L-phenylalanine <-> L-glutamate + keto-phenylpyruvate  (cytoplasm)
   Genes: 638301.3.79_21.peg or 638301.3.886_18.peg

Genes: 638301.3.955_10.peg, 638301.3.79_21.peg, 638301.3.886_18.peg

Subsystem: Phenylalanine metabolism